Organism: Corynebacterium silvaticum. Proteins placed by automatic annotation (unreviewed entries).

Member: aconitate hydratase (EC 4.2.1.3); 2-methylisocitrate dehydratase (EC 4.2.1.99). Genes: acnA (CBE74_06455, A0A7U5KA90)
  citrate = D-threo-isocitrate [RHEA:10336]
  (2S,3R)-3-hydroxybutane-1,2,3-tricarboxylate = 2-methyl-cis-aconitate + H2O [RHEA:17941]
Member: 2-methylisocitrate dehydratase (EC 4.2.1.99). Genes: leuC (CBE74_05515, A0A7Y4LJE0)
  (2S,3R)-3-hydroxybutane-1,2,3-tricarboxylate = 2-methyl-cis-aconitate + H2O [RHEA:17941]

Pathway: propanoate degradation (organic acid metabolism) in Corynebacterium silvaticum.
